Tryptophan metabolism - Coccidioides immitis
KEGG pathway cim00380
Organism: Coccidioides immitis (Eukaryotes > Fungi > Ascomycetes > Eurotiomycetes)
Genes are placed on KEGG's reference pathway by orthology. The organism may not use every step.
Class: Metabolism > Amino acid metabolism

## Tryptophan metabolism, tryptophan => kynurenine => 2-aminomuconate (module M00038, partly present)
1. L-Tryptophan => L-Formylkynurenine. L-Tryptophan + Oxygen <=> L-Formylkynurenine (R00678, EC 1.13.11.52). Catalysed by indoleamine 2,3-dioxygenase: CIMG_00126, CIMG_07803.
2. L-Formylkynurenine => L-Kynurenine. Reaction R01959. No gene is listed for this step.
3. L-Kynurenine => 3-Hydroxy-L-kynurenine. L-Kynurenine + Oxygen + NADPH + H+ <=> 3-Hydroxy-L-kynurenine + NADP+ + H2O (R01960, EC 1.14.13.9). Catalysed by kynurenine 3-monooxygenase: CIMG_08021.
4. 3-Hydroxy-L-kynurenine => 3-Hydroxyanthranilate. 3-Hydroxy-L-kynurenine + H2O <=> 3-Hydroxyanthranilate + L-Alanine (R02668, EC 3.7.1.3). Catalysed by kynureninase: CIMG_04357.
5. 3-Hydroxyanthranilate => 2-Amino-3-carboxymuconate semialdehyde. 3-Hydroxyanthranilate + Oxygen <=> 2-Amino-3-carboxymuconate semialdehyde (R02665, EC 1.13.11.6). Catalysed by 3-hydroxyanthranilate 3,4-dioxygenase: CIMG_02183.
6. 2-Amino-3-carboxymuconate semialdehyde => 2-Aminomuconate semialdehyde. Reaction R04323. No gene is listed for this step.
7. 2-Aminomuconate semialdehyde => 2-Aminomuconate. Reaction R03889. No gene is listed for this step.

## Further reactions
* 5-Hydroxy-L-tryptophan => Serotonin. 5-Hydroxy-L-tryptophan <=> Serotonin + CO2 (R02701, EC 4.1.1.28). Catalysed by aromatic-L-amino-acid/L-tryptophan decarboxylase: CIMG_08453.
* L-Tryptophan => Tryptamine. L-Tryptophan <=> Tryptamine + CO2 (R00685, EC 4.1.1.105, 4.1.1.28). Catalysed by aromatic-L-amino-acid/L-tryptophan decarboxylase: CIMG_08453.
* 3-Hydroxyanthranilate => Cinnavalininate. 2 3-Hydroxyanthranilate + 4 Oxygen <=> Cinnavalininate + 2 Superoxide + 2 Hydrogen peroxide + 2 H+ (R02670, EC 1.11.1.6). Catalysed by catalase: CIMG_10158, CIMG_04336.
* Indole-3-acetaldehyde => Indole-3-acetate. Indole-3-acetaldehyde + NAD+ + H2O <=> Indole-3-acetate + NADH + H+ (R02678, EC 1.2.1.3). Catalysed by aldehyde dehydrogenase (NAD+): CIMG_09637, CIMG_09805, CIMG_08871.
* (Indol-3-yl)acetamide => Indole-3-acetate. (Indol-3-yl)acetamide + H2O <=> Indole-3-acetate + Ammonia (R03096, EC 3.5.1.4). Catalysed by amidase: CIMG_01159, CIMG_07331, CIMG_01867, CIMG_10176, CIMG_05773, CIMG_12411, CIMG_02627, CIMG_02374, CIMG_07571.
* 3-Indoleacetonitrile => Indole-3-acetate. 3-Indoleacetonitrile + 2 H2O <=> Indole-3-acetate + Ammonia (R03093, EC 3.5.5.1). Catalysed by nitrilase: CIMG_10233.
* L-Formylkynurenine => Formylanthranilate. L-Formylkynurenine + H2O <=> Formylanthranilate + L-Alanine (R03936, EC 3.7.1.3). Catalysed by kynureninase: CIMG_04357.
* L-Kynurenine => Anthranilate. L-Kynurenine + H2O <=> Anthranilate + L-Alanine (R00987, EC 3.7.1.3). Catalysed by kynureninase: CIMG_04357.
* L-Kynurenine => 4-(2-Aminophenyl)-2,4-dioxobutanoate. L-Kynurenine + 2-Oxoglutarate <=> 4-(2-Aminophenyl)-2,4-dioxobutanoate + L-Glutamate (R01956, EC 2.6.1.7). Catalysed by kynurenine aminotransferase: CIMG_01500.
* 3-Hydroxy-L-kynurenine => 4-(2-Amino-3-hydroxyphenyl)-2,4-dioxobutanoate. 3-Hydroxy-L-kynurenine + 2-Oxoglutarate <=> 4-(2-Amino-3-hydroxyphenyl)-2,4-dioxobutanoate + L-Glutamate (R04171, EC 2.6.1.7). Catalysed by kynurenine aminotransferase: CIMG_01500.
* 2-Oxoadipate => Glutaryl-CoA. 2-Oxoadipate + CoA + NAD+ <=> Glutaryl-CoA + CO2 + NADH + H+ (R01933, EC 1.2.1.-). Catalysed by dihydrolipoyl dehydrogenase: CIMG_05551; 2-oxoglutarate dehydrogenase E2 component (dihydrolipoamide succinyltransferase): CIMG_02130.
* Glutaryl-CoA => Crotonoyl-CoA. Glutaryl-CoA + Electron-transferring flavoprotein <=> Crotonoyl-CoA + Reduced electron-transferring flavoprotein + CO2 (R02488, EC 1.3.8.6). Catalysed by glutaryl-CoA dehydrogenase: CIMG_00502.
* Crotonoyl-CoA => (S)-3-Hydroxybutanoyl-CoA. (S)-3-Hydroxybutanoyl-CoA <=> Crotonoyl-CoA + H2O (R03026, EC 4.2.1.17). Catalysed by enoyl-CoA hydratase: CIMG_04332.
* Acetoacetyl-CoA => Acetyl-CoA. 2 Acetyl-CoA <=> CoA + Acetoacetyl-CoA (R00238, EC 2.3.1.9). Catalysed by acetyl-CoA C-acetyltransferase: CIMG_02874, CIMG_02262.
* 5-Hydroxy-L-tryptophan => 5-Hydroxy-N-formylkynurenine. 5-Hydroxy-L-tryptophan + Oxygen <=> 5-Hydroxy-N-formylkynurenine (R02702, EC 1.13.11.52). Catalysed by indoleamine 2,3-dioxygenase: CIMG_00126, CIMG_07803.
* 5-Hydroxykynurenine => 5-Hydroxykynurenamine. 5-Hydroxykynurenamine + CO2 <=> 5-Hydroxykynurenine (R04909, EC 4.1.1.28). Catalysed by aromatic-L-amino-acid/L-tryptophan decarboxylase: CIMG_08453.
* 5-Hydroxyindoleacetaldehyde => 5-Hydroxyindoleacetate. 5-Hydroxyindoleacetaldehyde + NAD+ + H2O <=> 5-Hydroxyindoleacetate + H+ + NADH (R04903, EC 1.2.1.3). Catalysed by aldehyde dehydrogenase (NAD+): CIMG_09637, CIMG_09805, CIMG_08871.
* Serotonin => Formyl-5-hydroxykynurenamine. Serotonin + Oxygen <=> Formyl-5-hydroxykynurenamine (R02909, EC 1.13.11.52). Catalysed by indoleamine 2,3-dioxygenase: CIMG_00126, CIMG_07803.
* Melatonin => Formyl-N-acetyl-5-methoxykynurenamine. Melatonin + Oxygen <=> Formyl-N-acetyl-5-methoxykynurenamine (R03628, EC 1.13.11.52). Catalysed by indoleamine 2,3-dioxygenase: CIMG_00126, CIMG_07803.

## Other genes on the map
* CIMG_04628: aromatic aminotransferase Aro8 [K00838; EC 2.6.1.57, 2.6.1.39, 2.6.1.27, 2.6.1.5]

## Compounds on the reference map, across all species
Acetyl-CoA; L-Tryptophan; Anthranilate; 2-Oxoadipate; L-Kynurenine; Indolepyruvate; Acetoacetyl-CoA; Tryptamine; Indole; Glutaryl-CoA; 3-Hydroxyanthranilate; Indole-3-acetaldehyde; 5-Hydroxy-L-tryptophan; Serotonin; Crotonoyl-CoA; Indole-3-acetate; Indole-3-ethanol; N-Acetylserotonin; 7,8-Dihydroxykynurenate; (S)-3-Hydroxybutanoyl-CoA; 7,8-Dihydro-7,8-dihydroxykynurenate; 4-(2-Aminophenyl)-2,4-dioxobutanoate; Melatonin; 4-Hydroxy-2-quinolinecarboxylic acid; 2-Aminophenol; 2-Aminophenoxazin-3-one; N-Acetylisatin; 2-Aminomuconate; N-Acetylindoxyl; Xanthurenic acid; (Indol-3-yl)acetamide; L-Formylkynurenine; 2,3-Dihydroxyindole; Indole-3-acetaldehyde oxime; 3-Indoleacetonitrile; 3-Hydroxy-L-kynurenine; (Indol-3-yl)glycolaldehyde; gamma-Oxalocrotonate; 2-Formylaminobenzaldehyde; Quinolinate; 2-Aminomuconate semialdehyde; 2-Amino-3-carboxymuconate semialdehyde; 5-Hydroxyindoleacetaldehyde; 5-Hydroxyindoleacetate; 3-Hydroxykynurenamine; 4,8-Dihydroxyquinoline; 5-Hydroxykynurenamine; 4,6-Dihydroxyquinoline; Cinnavalininate; 5-(3'-Carboxy-3'-oxopropenyl)-4,6-dihydroxypicolinate; Formyl-N-acetyl-5-methoxykynurenamine; 6-Hydroxymelatonin; 3-Methylindolepyruvate; 4-(2-Amino-3-hydroxyphenyl)-2,4-dioxobutanoate; 5-Hydroxyindolepyruvate; Formyl-5-hydroxykynurenamine; 5-Hydroxy-N-formylkynurenine; 5-Hydroxykynurenine; 4-(2-Amino-5-hydroxyphenyl)-2,4-dioxobutanoate; Formylanthranilate; 5-(2'-Formylethyl)-4,6-dihydroxypicolinate; 5-(2'-Carboxyethyl)-4,6-dihydroxypicolinate; 5-(3'-Carboxy-3'-oxopropyl)-4,6-dihydroxypicolinate; Indoxyl; 5-Methoxytryptamine; 5-Methoxyindoleacetate; 6-Hydroxykynurenate; 8-Methoxykynurenate; 3-Methoxyanthranilate; 5-Hydroxyindoleacetylglycine; 3-Methyldioxyindole; 2-Formaminobenzoylacetate; Glucobrassicin; N-Methylserotonin; N-Methyltryptamine; Skatole; Picolinic acid; Indolylmethylthiohydroximate; Indolylmethyl-desulfoglucosinolate; S-(Indolylmethylthiohydroximoyl)-L-cysteine; N-Hydroxyl-tryptamine; (R)-(Indol-3-yl)lactate; 2-Oxoindole-3-acetate

## Related pathways
* Glycolysis / Gluconeogenesis; Phenylalanine, tyrosine and tryptophan biosynthesis; Nicotinate and nicotinamide metabolism
